Organism: Physcomitrium patens
Source: MapMan bin assignment (PLAZA 5.0)

Genes assigned to this bin (3):
- Pp3c6_16120
- LOC112277477 (putative AMP deaminase)
- LOC112283108 (AMP deaminase)

MapMan bin: Nucleotide metabolism > purines > GMP biosynthesis > AMP deaminase activities > membrane-associated AMP deaminase (FAC1)
Identifier: 6.1.2.1.1
Parent bin: Nucleotide metabolism > purines > GMP biosynthesis > AMP deaminase activities
